MapMan bin: Coenzyme metabolism > chlorophyll metabolism > chlorophyll biosynthesis > magnesium-chelatase complex > accessory component GUN4
Species: Zea mays
Database: MapMan bin assignment (PLAZA 5.0)
Identifier: 7.13.1.1.4
Parent bin: Coenzyme metabolism > chlorophyll metabolism > chlorophyll biosynthesis > magnesium-chelatase complex

Genes assigned to this bin (1):
- LOC100273248 (genomes uncoupled4-like protein)
